Regulon: F775_25656 targets (part 1 of 4)
Species: Aegilops tauschii
Database: PlantRegMap
Method: promoter scan with the factor's binding motif, no further support

Genes with the motif in their promoter (8155):
EPlATAG00000000056, EPlATAG00000000072, EPlATAG00000000074, EPlATAG00000000077, EPlATAG00000000089, EPlATAG00000000093, EPlATAG00000000095, EPlATAG00000000097, EPlATAG00000000212, EPlATAG00000000235, EPlATAG00000000267, EPlATAG00000000394, EPlATAG00000000460, EPlATAG00000000483, EPlATAG00000000544, EPlATAG00000000555, EPlATAG00000000590, EPlATAG00000000601, EPlATAG00000000693, EPlATAG00000000909, EPlATAG00000000950, EPlATAG00000000974, EPlATAG00000000977, EPlATAG00000000990, EPlATAG00000001043,
EPlATAG00000001073, EPlATAG00000001099, EPlATAG00000001112, EPlATAG00000001121, EPlATAG00000001173, EPlATAG00000001224, EPlATAG00000001271, EPlATAG00000001272, EPlATAG00000001308, EPlATAG00000001321, EPlATAG00000001323, EPlATAG00000001324, EPlATAG00000001367, EPlATAG00000001383, EPlATAG00000001391, EPlATAG00000001426, EPlATAG00000001441, EPlATAG00000001517, EPlATAG00000001554, EPlATAG00000001571, EPlATAG00000001630, EPlATAG00000001638, EPlATAG00000001647, EPlATAG00000001722, EPlATAG00000001748,
EPlATAG00000001751, EPlATAG00000001773, EPlATAG00000001784, EPlATAG00000001817, EPlATAG00000001836, EPlATAG00000001873, EPlATAG00000001884, EPlATAG00000001953, EPlATAG00000001995, EPlATAG00000002050, EPlATAG00000002058, EPlATAG00000002062, EPlATAG00000002119, EPlATAG00000002123, EPlATAG00000002150, EPlATAG00000002226, EPlATAG00000002279, EPlATAG00000002343, EPlATAG00000002387, EPlATAG00000002442, EPlATAG00000002448, EPlATAG00000002502, EPlATAG00000002584, EPlATAG00000002715, EPlATAG00000002769,
EPlATAG00000002786, EPlATAG00000002846, EPlATAG00000002852, EPlATAG00000002867, EPlATAG00000002996, EPlATAG00000003012, EPlATAG00000003017, EPlATAG00000003062, EPlATAG00000003078, EPlATAG00000003082, F775_00013, F775_00018, F775_00026, F775_00032, F775_00038, F775_00041, F775_00042, F775_00053, F775_00057, F775_00058, F775_00061, F775_00062, F775_00066, F775_00071, F775_00075,
F775_00076, F775_00079, F775_00083, F775_00089, F775_00095, F775_00109, F775_00113, F775_00119, F775_00120, F775_00126, F775_00128, F775_00136, F775_00138, F775_00141, F775_00149, F775_00155, F775_00168, F775_00171, F775_00178, F775_00180, F775_00183, F775_00186, F775_00190, F775_00201, F775_00208,
F775_00211, F775_00216, F775_00218, F775_00221, F775_00228, F775_00232, F775_00235, F775_00240, F775_00247, F775_00250, F775_00260, F775_00263, F775_00267, F775_00276, F775_00277, F775_00279, F775_00283, F775_00285, F775_00286, F775_00288, F775_00294, F775_00296, F775_00305, F775_00307, F775_00314,
F775_00316, F775_00319, F775_00323, F775_00324, F775_00326, F775_00328, F775_00332, F775_00339, F775_00349, F775_00360, F775_00361, F775_00369, F775_00370, F775_00382, F775_00385, F775_00390, F775_00396, F775_00403, F775_00409, F775_00412, F775_00424, F775_00435, F775_00437, F775_00449, F775_00455,
F775_00457, F775_00463, F775_00464, F775_00466, F775_00467, F775_00469, F775_00472, F775_00476, F775_00481, F775_00528, F775_00530, F775_00532, F775_00539, F775_00540, F775_00549, F775_00551, F775_00552, F775_00553, F775_00561, F775_00567, F775_00576, F775_00579, F775_00580, F775_00583, F775_00585,
F775_00587, F775_00593, F775_00601, F775_00614, F775_00616, F775_00617, F775_00620, F775_00623, F775_00640, F775_00641, F775_00645, F775_00651, F775_00653, F775_00654, F775_00670, F775_00674, F775_00676, F775_00677, F775_00681, F775_00686, F775_00688, F775_00693, F775_00701, F775_00727, F775_00730,
F775_00734, F775_00737, F775_00740, F775_00741, F775_00746, F775_00751, F775_00760, F775_00765, F775_00766, F775_00768, F775_00769, F775_00773, F775_00779, F775_00781, F775_00789, F775_00799, F775_00802, F775_00806, F775_00808, F775_00819, F775_00820, F775_00822, F775_00825, F775_00830, F775_00841,
F775_00843, F775_00846, F775_00847, F775_00856, F775_00859, F775_00862, F775_00864, F775_00871, F775_00873, F775_00874, F775_00876, F775_00882, F775_00885, F775_00888, F775_00895, F775_00900, F775_00920, F775_00936, F775_00937, F775_00938, F775_00940, F775_00948, F775_00953, F775_00954, F775_00955,
F775_00958, F775_00962, F775_00963, F775_00969, F775_00972, F775_00974, F775_00985, F775_00987, F775_00989, F775_00992, F775_01003, F775_01006, F775_01015, F775_01017, F775_01021, F775_01025, F775_01027, F775_01034, F775_01035, F775_01038, F775_01039, F775_01049, F775_01050, F775_01058, F775_01060,
F775_01062, F775_01068, F775_01076, F775_01086, F775_01088, F775_01094, F775_01095, F775_01105, F775_01112, F775_01116, F775_01117, F775_01118, F775_01124, F775_01131, F775_01134, F775_01137, F775_01139, F775_01141, F775_01162, F775_01166, F775_01167, F775_01177, F775_01180, F775_01196, F775_01199,
F775_01200, F775_01201, F775_01202, F775_01204, F775_01208, F775_01210, F775_01221, F775_01231, F775_01243, F775_01245, F775_01251, F775_01253, F775_01255, F775_01258, F775_01260, F775_01267, F775_01277, F775_01289, F775_01294, F775_01311, F775_01313, F775_01318, F775_01319, F775_01323, F775_01326,
F775_01348, F775_01349, F775_01353, F775_01364, F775_01370, F775_01377, F775_01383, F775_01392, F775_01400, F775_01403, F775_01406, F775_01407, F775_01409, F775_01410, F775_01412, F775_01414, F775_01419, F775_01420, F775_01421, F775_01423, F775_01430, F775_01434, F775_01442, F775_01444, F775_01452,
F775_01459, F775_01461, F775_01469, F775_01470, F775_01472, F775_01474, F775_01475, F775_01479, F775_01482, F775_01486, F775_01499, F775_01502, F775_01504, F775_01510, F775_01512, F775_01515, F775_01516, F775_01525, F775_01536, F775_01547, F775_01557, F775_01560, F775_01575, F775_01576, F775_01579,
F775_01582, F775_01583, F775_01584, F775_01590, F775_01601, F775_01603, F775_01605, F775_01620, F775_01630, F775_01632, F775_01638, F775_01643, F775_01647, F775_01649, F775_01651, F775_01657, F775_01661, F775_01665, F775_01666, F775_01672, F775_01673, F775_01681, F775_01685, F775_01689, F775_01692,
F775_01694, F775_01700, F775_01701, F775_01702, F775_01705, F775_01706, F775_01708, F775_01709, F775_01714, F775_01718, F775_01719, F775_01723, F775_01724, F775_01725, F775_01727, F775_01735, F775_01741, F775_01745, F775_01753, F775_01755, F775_01757, F775_01759, F775_01760, F775_01762, F775_01763,
F775_01764, F775_01767, F775_01769, F775_01771, F775_01780, F775_01783, F775_01786, F775_01794, F775_01799, F775_01806, F775_01812, F775_01818, F775_01821, F775_01826, F775_01833, F775_01838, F775_01840, F775_01841, F775_01844, F775_01845, F775_01846, F775_01849, F775_01851, F775_01852, F775_01863,
F775_01864, F775_01872, F775_01880, F775_01882, F775_01884, F775_01887, F775_01888, F775_01892, F775_01910, F775_01919, F775_01922, F775_01926, F775_01928, F775_01936, F775_01937, F775_01940, F775_01941, F775_01942, F775_01948, F775_01954, F775_01956, F775_01961, F775_01962, F775_01964, F775_01970,
F775_01971, F775_01978, F775_01985, F775_01987, F775_01991, F775_01998, F775_02016, F775_02018, F775_02022, F775_02023, F775_02031, F775_02032, F775_02034, F775_02035, F775_02045, F775_02049, F775_02053, F775_02056, F775_02059, F775_02064, F775_02072, F775_02076, F775_02081, F775_02082, F775_02086,
F775_02098, F775_02103, F775_02105, F775_02108, F775_02110, F775_02121, F775_02125, F775_02126, F775_02130, F775_02139, F775_02142, F775_02144, F775_02145, F775_02149, F775_02151, F775_02153, F775_02156, F775_02157, F775_02164, F775_02171, F775_02172, F775_02173, F775_02174, F775_02182, F775_02195,
F775_02196, F775_02200, F775_02202, F775_02204, F775_02205, F775_02207, F775_02211, F775_02214, F775_02216, F775_02219, F775_02224, F775_02228, F775_02240, F775_02241, F775_02256, F775_02260, F775_02275, F775_02282, F775_02289, F775_02303, F775_02306, F775_02308, F775_02309, F775_02310, F775_02320,
F775_02323, F775_02325, F775_02337, F775_02345, F775_02348, F775_02359, F775_02365, F775_02367, F775_02370, F775_02377, F775_02384, F775_02394, F775_02398, F775_02400, F775_02419, F775_02421, F775_02426, F775_02432, F775_02436, F775_02443, F775_02445, F775_02448, F775_02458, F775_02459, F775_02462,
F775_02469, F775_02471, F775_02483, F775_02494, F775_02502, F775_02508, F775_02512, F775_02514, F775_02520, F775_02524, F775_02525, F775_02527, F775_02528, F775_02529, F775_02539, F775_02544, F775_02548, F775_02551, F775_02552, F775_02557, F775_02569, F775_02573, F775_02574, F775_02577, F775_02578,
F775_02581, F775_02585, F775_02588, F775_02592, F775_02611, F775_02614, F775_02617, F775_02619, F775_02621, F775_02623, F775_02626, F775_02628, F775_02630, F775_02633, F775_02636, F775_02639, F775_02643, F775_02653, F775_02657, F775_02659, F775_02664, F775_02670, F775_02675, F775_02679, F775_02693,
F775_02694, F775_02696, F775_02702, F775_02703, F775_02704, F775_02708, F775_02709, F775_02710, F775_02713, F775_02722, F775_02723, F775_02733, F775_02737, F775_02740, F775_02742, F775_02743, F775_02745, F775_02751, F775_02752, F775_02761, F775_02765, F775_02771, F775_02779, F775_02783, F775_02791,
F775_02795, F775_02803, F775_02809, F775_02810, F775_02816, F775_02823, F775_02835, F775_02850, F775_02875, F775_02876, F775_02886, F775_02887, F775_02893, F775_02900, F775_02907, F775_02908, F775_02912, F775_02919, F775_02922, F775_02926, F775_02927, F775_02930, F775_02934, F775_02935, F775_02937,
F775_02954, F775_02962, F775_02966, F775_02967, F775_02972, F775_02983, F775_02985, F775_02986, F775_02989, F775_02992, F775_02996, F775_02998, F775_03017, F775_03020, F775_03030, F775_03036, F775_03037, F775_03041, F775_03044, F775_03052, F775_03056, F775_03057, F775_03063, F775_03068, F775_03071,
F775_03074, F775_03080, F775_03084, F775_03087, F775_03099, F775_03110, F775_03113, F775_03127, F775_03128, F775_03130, F775_03133, F775_03140, F775_03141, F775_03146, F775_03148, F775_03149, F775_03150, F775_03152, F775_03160, F775_03161, F775_03168, F775_03170, F775_03175, F775_03186, F775_03188,
F775_03189, F775_03191, F775_03197, F775_03200, F775_03203, F775_03204, F775_03208, F775_03216, F775_03219, F775_03220, F775_03221, F775_03232, F775_03235, F775_03243, F775_03247, F775_03253, F775_03261, F775_03266, F775_03267, F775_03275, F775_03280, F775_03286, F775_03295, F775_03301, F775_03302,
F775_03305, F775_03318, F775_03323, F775_03329, F775_03335, F775_03339, F775_03349, F775_03350, F775_03351, F775_03353, F775_03354, F775_03356, F775_03358, F775_03360, F775_03365, F775_03368, F775_03373, F775_03377, F775_03379, F775_03386, F775_03387, F775_03388, F775_03389, F775_03399, F775_03410,
F775_03412, F775_03419, F775_03426, F775_03428, F775_03433, F775_03439, F775_03440, F775_03458, F775_03465, F775_03469, F775_03470, F775_03473, F775_03475, F775_03480, F775_03482, F775_03491, F775_03495, F775_03503, F775_03507, F775_03512, F775_03516, F775_03519, F775_03528, F775_03531, F775_03532,
F775_03557, F775_03572, F775_03575, F775_03578, F775_03583, F775_03596, F775_03599, F775_03600, F775_03615, F775_03618, F775_03636, F775_03641, F775_03648, F775_03650, F775_03657, F775_03670, F775_03675, F775_03676, F775_03677, F775_03678, F775_03679, F775_03681, F775_03682, F775_03683, F775_03687,
F775_03689, F775_03691, F775_03695, F775_03697, F775_03700, F775_03705, F775_03706, F775_03707, F775_03710, F775_03712, F775_03714, F775_03724, F775_03738, F775_03739, F775_03742, F775_03749, F775_03765, F775_03766, F775_03773, F775_03775, F775_03779, F775_03783, F775_03792, F775_03796, F775_03799,
F775_03802, F775_03804, F775_03808, F775_03810, F775_03834, F775_03835, F775_03836, F775_03837, F775_03846, F775_03847, F775_03849, F775_03851, F775_03860, F775_03869, F775_03872, F775_03873, F775_03881, F775_03887, F775_03890, F775_03891, F775_03895, F775_03896, F775_03897, F775_03901, F775_03915,
F775_03918, F775_03921, F775_03924, F775_03925, F775_03929, F775_03931, F775_03937, F775_03940, F775_03944, F775_03945, F775_03950, F775_03953, F775_03960, F775_03963, F775_03974, F775_03975, F775_03976, F775_03981, F775_03988, F775_03990, F775_03994, F775_03995, F775_03996, F775_03998, F775_04004,
F775_04011, F775_04012, F775_04016, F775_04029, F775_04034, F775_04037, F775_04043, F775_04048, F775_04052, F775_04053, F775_04056, F775_04061, F775_04063, F775_04066, F775_04069, F775_04076, F775_04082, F775_04086, F775_04092, F775_04095, F775_04099, F775_04100, F775_04101, F775_04103, F775_04108,
F775_04111, F775_04112, F775_04113, F775_04114, F775_04119, F775_04120, F775_04133, F775_04134, F775_04137, F775_04141, F775_04148, F775_04149, F775_04153, F775_04155, F775_04159, F775_04161, F775_04173, F775_04183, F775_04185, F775_04190, F775_04193, F775_04201, F775_04205, F775_04208, F775_04211,
F775_04212, F775_04213, F775_04214, F775_04219, F775_04249, F775_04251, F775_04260, F775_04264, F775_04267, F775_04278, F775_04279, F775_04280, F775_04295, F775_04297, F775_04299, F775_04301, F775_04304, F775_04305, F775_04319, F775_04320, F775_04331, F775_04349, F775_04350, F775_04360, F775_04362,
F775_04366, F775_04382, F775_04393, F775_04401, F775_04403, F775_04410, F775_04418, F775_04419, F775_04422, F775_04427, F775_04432, F775_04438, F775_04440, F775_04449, F775_04458, F775_04460, F775_04462, F775_04464, F775_04465, F775_04468, F775_04469, F775_04472, F775_04475, F775_04477, F775_04478,
F775_04488, F775_04489, F775_04494, F775_04496, F775_04498, F775_04501, F775_04510, F775_04516, F775_04535, F775_04541, F775_04544, F775_04550, F775_04551, F775_04553, F775_04554, F775_04556, F775_04558, F775_04563, F775_04569, F775_04570, F775_04582, F775_04586, F775_04587, F775_04588, F775_04590,
F775_04593, F775_04610, F775_04613, F775_04628, F775_04633, F775_04640, F775_04643, F775_04646, F775_04654, F775_04659, F775_04662, F775_04670, F775_04676, F775_04680, F775_04682, F775_04683, F775_04685, F775_04686, F775_04704, F775_04708, F775_04709, F775_04712, F775_04713, F775_04716, F775_04724,
F775_04728, F775_04730, F775_04738, F775_04739, F775_04744, F775_04747, F775_04750, F775_04761, F775_04767, F775_04768, F775_04770, F775_04776, F775_04780, F775_04791, F775_04792, F775_04793, F775_04803, F775_04810, F775_04816, F775_04840, F775_04841, F775_04843, F775_04845, F775_04846, F775_04848,
F775_04857, F775_04863, F775_04865, F775_04868, F775_04871, F775_04872, F775_04874, F775_04880, F775_04884, F775_04893, F775_04906, F775_04912, F775_04914, F775_04915, F775_04917, F775_04921, F775_04925, F775_04926, F775_04927, F775_04928, F775_04931, F775_04934, F775_04936, F775_04942, F775_04950,
F775_04953, F775_04956, F775_04957, F775_04959, F775_04962, F775_04963, F775_04971, F775_04972, F775_04974, F775_04979, F775_04983, F775_04984, F775_04988, F775_04996, F775_05000, F775_05003, F775_05008, F775_05009, F775_05010, F775_05012, F775_05015, F775_05021, F775_05023, F775_05025, F775_05029,
F775_05030, F775_05036, F775_05037, F775_05043, F775_05044, F775_05045, F775_05048, F775_05051, F775_05055, F775_05067, F775_05068, F775_05069, F775_05071, F775_05075, F775_05079, F775_05083, F775_05084, F775_05087, F775_05088, F775_05091, F775_05093, F775_05097, F775_05098, F775_05104, F775_05105,
F775_05106, F775_05107, F775_05108, F775_05114, F775_05115, F775_05121, F775_05125, F775_05127, F775_05131, F775_05133, F775_05136, F775_05140, F775_05141, F775_05143, F775_05144, F775_05146, F775_05148, F775_05155, F775_05161, F775_05163, F775_05167, F775_05170, F775_05176, F775_05180, F775_05181,
F775_05183, F775_05191, F775_05205, F775_05207, F775_05209, F775_05211, F775_05212, F775_05213, F775_05221, F775_05228, F775_05231, F775_05245, F775_05251, F775_05253, F775_05255, F775_05256, F775_05267, F775_05268, F775_05269, F775_05273, F775_05275, F775_05278, F775_05279, F775_05281, F775_05284,
F775_05285, F775_05287, F775_05289, F775_05291, F775_05296, F775_05302, F775_05305, F775_05309, F775_05311, F775_05315, F775_05318, F775_05327, F775_05335, F775_05340, F775_05350, F775_05353, F775_05358, F775_05360, F775_05365, F775_05376, F775_05384, F775_05390, F775_05392, F775_05402, F775_05416,
F775_05421, F775_05425, F775_05427, F775_05430, F775_05431, F775_05432, F775_05433, F775_05436, F775_05441, F775_05444, F775_05448, F775_05451, F775_05454, F775_05459, F775_05462, F775_05464, F775_05470, F775_05483, F775_05485, F775_05488, F775_05489, F775_05490, F775_05492, F775_05494, F775_05496,
F775_05497, F775_05498, F775_05500, F775_05501, F775_05510, F775_05511, F775_05512, F775_05514, F775_05515, F775_05521, F775_05524, F775_05525, F775_05526, F775_05533, F775_05534, F775_05537, F775_05539, F775_05547, F775_05549, F775_05552, F775_05560, F775_05566, F775_05568, F775_05574, F775_05575,
F775_05578, F775_05580, F775_05586, F775_05592, F775_05594, F775_05595, F775_05597, F775_05603, F775_05606, F775_05608, F775_05616, F775_05617, F775_05618, F775_05622, F775_05625, F775_05630, F775_05633, F775_05635, F775_05638, F775_05652, F775_05659, F775_05660, F775_05668, F775_05669, F775_05677,
F775_05679, F775_05680, F775_05685, F775_05686, F775_05687, F775_05689, F775_05694, F775_05695, F775_05710, F775_05715, F775_05716, F775_05719, F775_05721, F775_05722, F775_05727, F775_05733, F775_05735, F775_05738, F775_05739, F775_05742, F775_05747, F775_05750, F775_05751, F775_05759, F775_05760,
F775_05764, F775_05768, F775_05775, F775_05786, F775_05791, F775_05792, F775_05801, F775_05806, F775_05810, F775_05819, F775_05822, F775_05823, F775_05827, F775_05828, F775_05831, F775_05835, F775_05837, F775_05838, F775_05840, F775_05841, F775_05847, F775_05848, F775_05856, F775_05857, F775_05861,
F775_05863, F775_05870, F775_05873, F775_05874, F775_05877, F775_05881, F775_05887, F775_05890, F775_05893, F775_05894, F775_05896, F775_05897, F775_05899, F775_05901, F775_05906, F775_05907, F775_05912, F775_05913, F775_05914, F775_05917, F775_05918, F775_05921, F775_05922, F775_05926, F775_05929,
F775_05930, F775_05931, F775_05932, F775_05933, F775_05934, F775_05935, F775_05940, F775_05953, F775_05954, F775_05956, F775_05958, F775_05962, F775_05965, F775_05968, F775_05969, F775_05970, F775_05973, F775_05974, F775_05975, F775_05977, F775_05982, F775_05983, F775_05985, F775_05994, F775_05995,
F775_06005, F775_06014, F775_06027, F775_06029, F775_06032, F775_06034, F775_06037, F775_06039, F775_06049, F775_06058, F775_06059, F775_06066, F775_06078, F775_06100, F775_06102, F775_06103, F775_06104, F775_06106, F775_06109, F775_06118, F775_06119, F775_06131, F775_06135, F775_06138, F775_06140,
F775_06144, F775_06150, F775_06153, F775_06159, F775_06164, F775_06167, F775_06170, F775_06181, F775_06194, F775_06195, F775_06197, F775_06199, F775_06204, F775_06206, F775_06215, F775_06217, F775_06228, F775_06229, F775_06230, F775_06232, F775_06237, F775_06242, F775_06243, F775_06245, F775_06257,
F775_06258, F775_06261, F775_06262, F775_06263, F775_06264, F775_06266, F775_06271, F775_06283, F775_06288, F775_06294, F775_06295, F775_06296, F775_06304, F775_06306, F775_06307, F775_06320, F775_06321, F775_06322, F775_06324, F775_06335, F775_06339, F775_06345, F775_06348, F775_06353, F775_06358,
F775_06362, F775_06368, F775_06373, F775_06377, F775_06379, F775_06387, F775_06389, F775_06390, F775_06399, F775_06400, F775_06403, F775_06404, F775_06409, F775_06413, F775_06414, F775_06418, F775_06421, F775_06425, F775_06432, F775_06435, F775_06437, F775_06439, F775_06443, F775_06444, F775_06454,
F775_06459, F775_06463, F775_06470, F775_06489, F775_06490, F775_06491, F775_06498, F775_06502, F775_06504, F775_06511, F775_06513, F775_06514, F775_06527, F775_06532, F775_06533, F775_06541, F775_06546, F775_06550, F775_06552, F775_06553, F775_06558, F775_06561, F775_06570, F775_06575, F775_06580,
F775_06582, F775_06589, F775_06592, F775_06593, F775_06596, F775_06597, F775_06598, F775_06600, F775_06601, F775_06604, F775_06606, F775_06607, F775_06609, F775_06611, F775_06613, F775_06618, F775_06621, F775_06626, F775_06631, F775_06636, F775_06646, F775_06647, F775_06648, F775_06651, F775_06656,
F775_06658, F775_06665, F775_06671, F775_06674, F775_06677, F775_06706, F775_06707, F775_06710, F775_06715, F775_06719, F775_06721, F775_06732, F775_06734, F775_06740, F775_06743, F775_06749, F775_06750, F775_06752, F775_06755, F775_06760, F775_06769, F775_06774, F775_06784, F775_06788, F775_06790,
F775_06801, F775_06806, F775_06808, F775_06810, F775_06812, F775_06819, F775_06828, F775_06832, F775_06833, F775_06835, F775_06838, F775_06841, F775_06845, F775_06851, F775_06853, F775_06854, F775_06864, F775_06865, F775_06874, F775_06881, F775_06885, F775_06887, F775_06893, F775_06894, F775_06895,
F775_06898, F775_06901, F775_06905, F775_06907, F775_06908, F775_06917, F775_06918, F775_06920, F775_06922, F775_06925, F775_06926, F775_06933, F775_06939, F775_06943, F775_06945, F775_06948, F775_06950, F775_06952, F775_06955, F775_06957, F775_06960, F775_06966, F775_06968, F775_06973, F775_06975,
F775_06982, F775_06983, F775_06986, F775_06987, F775_06988, F775_06995, F775_06996, F775_06999, F775_07003, F775_07005, F775_07006, F775_07008, F775_07010, F775_07012, F775_07021, F775_07024, F775_07031, F775_07040, F775_07043, F775_07049, F775_07050, F775_07051, F775_07053, F775_07058, F775_07061,
F775_07064, F775_07065, F775_07066, F775_07067, F775_07071, F775_07075, F775_07078, F775_07084, F775_07088, F775_07092, F775_07097, F775_07098, F775_07099, F775_07100, F775_07105, F775_07111, F775_07112, F775_07115, F775_07116, F775_07122, F775_07124, F775_07126, F775_07136, F775_07139, F775_07140,
F775_07142, F775_07154, F775_07155, F775_07156, F775_07158, F775_07160, F775_07173, F775_07175, F775_07176, F775_07185, F775_07186, F775_07189, F775_07192, F775_07198, F775_07202, F775_07207, F775_07208, F775_07211, F775_07216, F775_07218, F775_07222, F775_07223, F775_07226, F775_07231, F775_07232,
F775_07242, F775_07245, F775_07255, F775_07256, F775_07259, F775_07261, F775_07264, F775_07266, F775_07277, F775_07278, F775_07287, F775_07288, F775_07291, F775_07292, F775_07305, F775_07309, F775_07311, F775_07315, F775_07320, F775_07339, F775_07340, F775_07342, F775_07349, F775_07352, F775_07356,
F775_07357, F775_07359, F775_07364, F775_07366, F775_07368, F775_07369, F775_07372, F775_07376, F775_07378, F775_07382, F775_07387, F775_07389, F775_07407, F775_07410, F775_07411, F775_07413, F775_07417, F775_07418, F775_07420, F775_07423, F775_07424, F775_07426, F775_07428, F775_07432, F775_07447,
F775_07449, F775_07463, F775_07482, F775_07484, F775_07489, F775_07498, F775_07499, F775_07501, F775_07502, F775_07508, F775_07509, F775_07512, F775_07521, F775_07525, F775_07530, F775_07535, F775_07546, F775_07548, F775_07549, F775_07557, F775_07561, F775_07565, F775_07566, F775_07567, F775_07568,
F775_07571, F775_07573, F775_07576, F775_07578, F775_07580, F775_07588, F775_07596, F775_07598, F775_07599, F775_07600, F775_07605, F775_07614, F775_07621, F775_07629, F775_07632, F775_07638, F775_07640, F775_07649, F775_07654, F775_07655, F775_07656, F775_07664, F775_07670, F775_07677, F775_07679,
F775_07683, F775_07690, F775_07692, F775_07699, F775_07700, F775_07702, F775_07704, F775_07706, F775_07715, F775_07717, F775_07720, F775_07725, F775_07734, F775_07737, F775_07740, F775_07741, F775_07744, F775_07748, F775_07762, F775_07778, F775_07780, F775_07785, F775_07793, F775_07802, F775_07815,
F775_07822, F775_07827, F775_07828, F775_07829, F775_07835, F775_07836, F775_07841, F775_07845, F775_07850, F775_07854, F775_07856, F775_07858, F775_07871, F775_07875, F775_07877, F775_07878, F775_07880, F775_07892, F775_07895, F775_07898, F775_07904, F775_07906, F775_07909, F775_07911, F775_07912,
F775_07919, F775_07922, F775_07924, F775_07926, F775_07934, F775_07939, F775_07945, F775_07946, F775_07948, F775_07950, F775_07953, F775_07970, F775_07974, F775_07976, F775_07979, F775_07981, F775_07984, F775_07986, F775_07988, F775_07991, F775_07993, F775_07998, F775_08008, F775_08011, F775_08018,
F775_08021, F775_08022, F775_08028, F775_08040, F775_08041, F775_08047, F775_08054, F775_08058, F775_08061, F775_08072, F775_08074, F775_08077, F775_08081, F775_08083, F775_08084, F775_08089, F775_08092, F775_08096, F775_08099, F775_08109, F775_08118, F775_08120, F775_08123, F775_08130, F775_08136,
F775_08144, F775_08145, F775_08148, F775_08153, F775_08159, F775_08162, F775_08172, F775_08176, F775_08177, F775_08178, F775_08183, F775_08189, F775_08198, F775_08206, F775_08208, F775_08210, F775_08211, F775_08212, F775_08216, F775_08218, F775_08222, F775_08224, F775_08225, F775_08226, F775_08227,
F775_08233, F775_08240, F775_08241, F775_08243, F775_08244, F775_08245, F775_08247, F775_08253, F775_08256, F775_08257, F775_08261, F775_08265, F775_08266, F775_08277, F775_08278, F775_08286, F775_08289, F775_08291, F775_08294, F775_08295, F775_08299, F775_08304, F775_08307, F775_08308, F775_08309,
F775_08311, F775_08319, F775_08322, F775_08323, F775_08325, F775_08329, F775_08332, F775_08336, F775_08337, F775_08340, F775_08342, F775_08349, F775_08356, F775_08363, F775_08364, F775_08366, F775_08368, F775_08370, F775_08374, F775_08375, F775_08378, F775_08383, F775_08384, F775_08385, F775_08386
